Organism: Trifolium pratense
Source: MapMan bin assignment (PLAZA 5.0)

Component DDR (3):
TPR.G12315, TPR.G32439, TPR.G38385

Component DDW (1):
TPR.G12784

MapMan bin: Chromatin organisation > nucleosome remodeling > ISWI chromatin remodeling complexes > ISWI-CDD complex
Identifier: 12.4.2.4
Parent bin: Chromatin organisation > nucleosome remodeling > ISWI chromatin remodeling complexes
Child terms with annotated genes: Chromatin organisation > nucleosome remodeling > ISWI chromatin remodeling complexes > ISWI-CDD complex > component DDR (3); Chromatin organisation > nucleosome remodeling > ISWI chromatin remodeling complexes > ISWI-CDD complex > component DDW (1)
